Cell wall organisation > cutin and suberin > cutin polyester biosynthesis
Solanum lycopersicum, MapMan bin assignment (MapMan store resource 539)

Identifier: 21.9.5
Parent bin: Cell wall organisation > cutin and suberin
Child terms with annotated genes: Cell wall organisation > cutin and suberin > cutin polyester biosynthesis > lysophospholipase (BDG) (3); Cell wall organisation > cutin and suberin > cutin polyester biosynthesis > cutin synthase (CD) (5); Cell wall organisation > cutin and suberin > cutin polyester biosynthesis > cutin synthase (DCR) (1)

Cell wall organisation > cutin and suberin > cutin polyester biosynthesis > lysophospholipase (BDG) (3):
LOC101262576, LOC101263046, LOC101266242

Cell wall organisation > cutin and suberin > cutin polyester biosynthesis > cutin synthase (CD) (5):
CD1, LOC101244365, LOC101245452, LOC101252220, LOC101267033

Cell wall organisation > cutin and suberin > cutin polyester biosynthesis > cutin synthase (DCR) (1):
AAT2
